UMP biosynthesis via salvage pathway in Psychrobacter fozii

Class: Pyrimidine metabolism. Proteins placed by automatic annotation (unreviewed entries).

Sub-pathway: UMP from uracil
Step 1 of 1: uracil phosphoribosyltransferase (EC 2.4.2.9). Genes: upp (DFP82_1072, A0A2V4V0B7)
  UMP + diphosphate = 5-phospho-alpha-D-ribose 1-diphosphate + uracil [RHEA:13017]
